# RNA processing > messenger ribonucleoparticle (mRNP) export > TREX/THO mRNP trafficking complex > THO subcomplex > component THOC2/Tho2

Organism: Spirodela polyrhiza
Source: MapMan bin assignment (PLAZA 5.0)

Genes assigned to this bin (1):
- Spipo4G0004300

Identifier: 16.10.1.1.2
Parent bin: RNA processing > messenger ribonucleoparticle (mRNP) export > TREX/THO mRNP trafficking complex > THO subcomplex
